A KEGG organism pathway
Organism: Loigolactobacillus coryniformis subsp. torquens (Prokaryotes > Bacteria > Bacilli > Loigolactobacillus)
Derived from the reference map by orthology, which does not show that the pathway is active here.

[Interactions and regulation (reference wiring, genes placed by orthology)]
- LC20004_03130 [ptsI] activates LC20004_03125 [ptsH] by phosphorylation.
- LC20004_03125 [ptsH] activates LC20004_00450 [crr], the complex of LC20004_00470 [malX] + LC20004_00450 [crr], LC20004_10360 [scrA], LC20004_13390 [bglF], the complex of LC20004_11385 [celA] + LC20004_03010 [celC]/LC20004_03290 [celC]/LC20004_11380 [celC], LC20004_04460 [cmtB]/LC20004_04450 [mtlA], the complex of LC20004_12475 [manZ] + LC20004_12480 [manY] + LC20004_12495 [manXa]/LC20004_12485 [manX]/LC20004_12490 [manX] and LC20004_10285 [srlB] by phosphorylation.
- LC20004_00450 [crr] is linked to D-Glucose 6-phosphate (relation type not given).
- The complex of LC20004_12475 [manZ] + LC20004_12480 [manY] + LC20004_12495 [manXa]/LC20004_12485 [manX]/LC20004_12490 [manX] is linked to D-Mannose 6-phosphate (relation type not given).
- The complex of LC20004_00470 [malX] + LC20004_00450 [crr] is linked to Maltose 6'-phosphate/D-Glucose 6-phosphate (relation type not given).
- LC20004_13390 [bglF] is linked to Arbutin 6-phosphate/Salicin 6-phosphate (relation type not given).
- LC20004_10360 [scrA] is linked to Sucrose 6-phosphate (relation type not given).
- LC20004_00450 [crr] is linked to Arbutin 6-phosphate/Salicin 6-phosphate/6-Phospho-beta-D-glucosyl-(1,4)-D-glucose (relation type not given).
- LC20004_00450 [crr] is linked to N-Acetylmuramic acid 6-phosphate (relation type not given).
- LC20004_00450 [crr] is linked to alpha,alpha'-Trehalose 6-phosphate (relation type not given).
- LC20004_10285 [srlB] is linked to Sorbitol 6-phosphate (relation type not given).
- LC20004_04460 [cmtB]/LC20004_04450 [mtlA] is linked to D-Mannitol 1-phosphate (relation type not given).
- The complex of LC20004_11385 [celA] + LC20004_03010 [celC]/LC20004_03290 [celC]/LC20004_11380 [celC] is linked to N,N'-Diacetylchitobiose 6'-phosphate/6-Phospho-beta-D-glucosyl-(1,4)-D-glucose (relation type not given).
- LC20004_03125 [ptsH] activates LC20004_06875 [fruA] by phosphorylation.
- D-Glucose is linked to LC20004_00450 [crr] (relation type not given).
- D-Mannose is linked to the complex of LC20004_12475 [manZ] + LC20004_12480 [manY] + LC20004_12495 [manXa]/LC20004_12485 [manX]/LC20004_12490 [manX] (relation type not given).
- LC20004_06880 [fruK] is linked to beta-D-Fructose 1,6-bisphosphate (relation type not given).
- Maltose/D-Glucose is linked to the complex of LC20004_00470 [malX] + LC20004_00450 [crr] (relation type not given).
- Sucrose is linked to LC20004_10360 [scrA] (relation type not given).
- Arbutin/Salicin is linked to LC20004_13390 [bglF] (relation type not given).
- Arbutin/Salicin/Cellobiose is linked to LC20004_00450 [crr] (relation type not given).
- alpha,alpha-Trehalose is linked to LC20004_00450 [crr] (relation type not given).
- N-Acetylmuramate is linked to LC20004_00450 [crr] (relation type not given).
- D-Sorbitol is linked to LC20004_10285 [srlB] (relation type not given).
- Mannitol is linked to LC20004_04460 [cmtB]/LC20004_04450 [mtlA] (relation type not given).
- Cellobiose/Chitobiose is linked to the complex of LC20004_11385 [celA] + LC20004_03010 [celC]/LC20004_03290 [celC]/LC20004_11380 [celC] (relation type not given).

[Genes]
- LC20004_03130: phosphoenolpyruvate--protein phosphotransferase [K08483; EC 2.7.3.9]
- LC20004_03125: phosphocarrier protein HPr [K02784]
- LC20004_00450: PTS glucose transporter subunit IIABC [K02777; EC 2.7.1.-]
- LC20004_00470: PTS glucose transporter subunit IIBC [K02791; EC 2.7.1.199, 2.7.1.208]
- LC20004_10360: PTS beta-glucoside transporter subunit EIIBCA [K02810; EC 2.7.1.211]
- LC20004_13390: PTS beta-glucoside transporter subunit EIIBCA [K02757; EC 2.7.1.-]
- LC20004_04460: PTS mannitol transporter subunit IIA [K02798; EC 2.7.1.197]
- LC20004_04450: PTS mannitol transporter subunit IICBA [K02800; EC 2.7.1.197]
- LC20004_03010: PTS lactose/cellobiose transporter subunit IIA [K02759; EC 2.7.1.196, 2.7.1.205]
- LC20004_03290: PTS cellobiose transporter subunit IIA [K02759; EC 2.7.1.196, 2.7.1.205]
- LC20004_11380: PTS cellobiose transporter subunit IIA [K02759; EC 2.7.1.196, 2.7.1.205]
- LC20004_11385: PTS sugar transporter subunit IIB [K02760; EC 2.7.1.196, 2.7.1.205]
- LC20004_12495: PTS mannose transporter subunit IIA [K02793; EC 2.7.1.191]
- LC20004_12485: PTS mannose transporter subunit EIIAB [K02794; EC 2.7.1.191]
- LC20004_12490: PTS fructose transporter subunit IIB [K02794; EC 2.7.1.191]
- LC20004_12480: PTS mannose/fructose/sorbose transporter subunit IIC [K02795]
- LC20004_12475: PTS mannose family transporter subunit IID [K02796]
- LC20004_10285: PTS sorbitol transporter subunit IIA [K02781; EC 2.7.1.198]
- LC20004_06875: PTS fructose transporter subunit IIC [K02770; EC 2.7.1.202]
- LC20004_06880: 1-phosphofructokinase [K00882; EC 2.7.1.56]

Name of this pathway: Phosphotransferase system (PTS) - Loigolactobacillus coryniformis subsp. torquens
KEGG pathway lcy02060
Class: Environmental Information Processing > Membrane transport

The phosphoenolpyruvate (PEP)-dependent phosphotransferase system (PTS) is a major mechanism used by bacteria for uptake of carbohydrates, particularly hexoses, hexitols, and disaccharides, where the source of energy is from PEP. The PTS consists of two general components, enzyme I (EI) and histidine phosphocarrier protein (HPr), and of membrane-bound sugar specific permeases (enzymes II). Each enzyme II (EII) complex consists of one or two hydrophobic integral membrane domains (domains C and D) and two hydrophilic domains (domains A and B). EII complexes may exist as distinct proteins or as a single multidomain protein. The PTS catalyzes the uptake of carbohydrates and their conversion into their respective phosphoesters during transport. There are four successive phosphoryl transfers in the PTS. Initial autophosphorylation of EI, using PEP as a substrate, is followed by transfer of the phosphoryl group from EI to HPr. EIIA catalyzes the self-phosphoryl transfer from HPr after which the phosphoryl group is transferred to histidine or cysteine residues of EIIB. The sugar is transported through the membrane-bound EIIC and is phosphorylated by the appropriate sugar-specific EIIB.
